Pathway: Glyoxylate and dicarboxylate metabolism - Pirellulimonas nuda
KEGG pathway pnd00630
Organism: Pirellulimonas nuda (Prokaryotes > Bacteria > Planctomycetota > Pirellulimonas)
The steps and any description are KEGG's general ones. This genome's genes are matched to them by orthology.
Class: Metabolism > Carbohydrate metabolism

[Propanoyl-CoA metabolism, propanoyl-CoA => succinyl-CoA (module M00741, complete in this genome)]
1) Propanoyl-CoA => (S)-Methylmalonyl-CoA. ATP + Propanoyl-CoA + HCO3- <=> ADP + Orthophosphate + (S)-Methylmalonyl-CoA (R01859, EC 6.4.1.3). Catalysed by propionyl-CoA carboxylase alpha subunit: accA1 (Pla175_37780); propionyl-CoA carboxylase beta subunit: accD5 (Pla175_37790).
2) (S)-Methylmalonyl-CoA => (R)-Methylmalonyl-CoA. (R)-Methylmalonyl-CoA <=> (S)-Methylmalonyl-CoA (R02765, EC 5.1.99.1). Catalysed by methylmalonyl-CoA/ethylmalonyl-CoA epimerase: Pla175_37700.
3) (R)-Methylmalonyl-CoA <=> Succinyl-CoA (R00833, EC 5.4.99.2). Catalysed by methylmalonyl-CoA mutase: mutA (Pla175_37710), mutB (Pla175_37720).

[Glyoxylate cycle (module M00012, partly present)]
1) Acetyl-CoA + Oxaloacetate <=> Citrate. Citrate + CoA <=> Acetyl-CoA + H2O + Oxaloacetate (R00351, EC 2.3.3.1). Catalysed by citrate synthase: gltA2 (Pla175_02530).
2) Citrate <=> cis-Aconitate. Citrate <=> cis-Aconitate + H2O (R01325, EC 4.2.1.3). Catalysed by aconitate hydratase A / 2-methylisocitrate dehydratase: acn (Pla175_14330).
3) cis-Aconitate <=> Isocitrate. Isocitrate <=> cis-Aconitate + H2O (R01900, EC 4.2.1.3). Catalysed by aconitate hydratase A / 2-methylisocitrate dehydratase: acn.
4) Isocitrate => Glyoxylate. Reaction R00479. No gene is listed for this step.
5) Acetyl-CoA + Glyoxylate <=> (S)-Malate. (S)-Malate + CoA <=> Acetyl-CoA + H2O + Glyoxylate (R00472, EC 2.3.3.9). Catalysed by malate synthase: glcB_1 (Pla175_19040), glcB_2 (Pla175_19290).
6) (S)-Malate <=> Oxaloacetate. (S)-Malate + NAD+ <=> Oxaloacetate + NADH + H+ (R00342, EC 1.1.1.37). Catalysed by malate dehydrogenase: mdh (Pla175_17430).

[Further reactions]
(2S)-Ethylmalonyl-CoA <=> (2R)-Ethylmalonyl-CoA (R09979, EC 5.1.99.1). Catalysed by methylmalonyl-CoA/ethylmalonyl-CoA epimerase: Pla175_37700.
Glycolate + Oxygen <=> Glyoxylate + Hydrogen peroxide (R00475, EC 1.1.3.15). Catalysed by glycolate dehydrogenase FAD-linked subunit: Pla175_18920, Pla175_19060; glycolate dehydrogenase FAD-binding subunit: Pla175_19070; glycolate dehydrogenase iron-sulfur subunit: lutA_2 (Pla175_18930), lutA_3 (Pla175_19080).
Hydrogen peroxide => Oxygen. 2 Hydrogen peroxide <=> Oxygen + 2 H2O (R00009, EC 1.11.1.6). Catalysed by catalase: katA (Pla175_51740).
Glyoxylate + L-Glutamate => 2-Oxoglutarate + Glycine. Glycine + 2-Oxoglutarate <=> Glyoxylate + L-Glutamate (R00372, EC 2.6.1.44). Catalysed by alanine-glyoxylate transaminase / (R)-3-amino-2-methylpropionate-pyruvate transaminase: tpa (Pla175_14200).
Glyoxylate => Glycine. L-Alanine + Glyoxylate <=> Pyruvate + Glycine (R00369, EC 2.6.1.44). Catalysed by alanine-glyoxylate transaminase / (R)-3-amino-2-methylpropionate-pyruvate transaminase: tpa.
Glycine => L-Serine. 5,10-Methylenetetrahydrofolate + Glycine + H2O <=> Tetrahydrofolate + L-Serine (R00945, EC 2.1.2.1). Catalysed by glycine hydroxymethyltransferase: glyA (Pla175_05110).
Glycine => Ammonia. Glycine + Tetrahydrofolate + NAD+ <=> 5,10-Methylenetetrahydrofolate + Ammonia + CO2 + NADH + H+ (R01221, EC 1.4.1.27). Catalysed by glycine cleavage system P protein (glycine dehydrogenase) subunit 1: gcvPA (Pla175_08570); glycine cleavage system P protein (glycine dehydrogenase) subunit 2: gcvPB (Pla175_08580); dihydrolipoyl dehydrogenase: lpdA (Pla175_00910), lpd3 (Pla175_08850); glycine cleavage system T protein (aminomethyltransferase): gcvT (Pla175_08550); glycine cleavage system H protein: gcvH (Pla175_08560).
Glycolaldehyde <=> Glycolate. Glycolaldehyde + NAD+ + H2O <=> Glycolate + NADH + H+ (R01333, EC 1.2.1.21). Catalysed by lactaldehyde dehydrogenase / glycolaldehyde dehydrogenase: aldA (Pla175_25840).
Glycolate => Glyoxylate. Glycolate + Acceptor <=> Glyoxylate + Reduced acceptor (R00476, EC 1.1.99.14). Catalysed by glycolate dehydrogenase FAD-linked subunit: Pla175_18920, Pla175_19060; glycolate dehydrogenase FAD-binding subunit: Pla175_19070; glycolate dehydrogenase iron-sulfur subunit: lutA_2, lutA_3.
L-Glutamate => L-Glutamine. ATP + L-Glutamate + Ammonia <=> ADP + Orthophosphate + L-Glutamine (R00253, EC 6.3.1.2). Catalysed by glutamine synthetase: glnA_1 (Pla175_43900), glnA_2 (Pla175_44590).
Hydroxypyruvate <=> 2-Hydroxy-3-oxopropanoate (R01394, EC 5.3.1.22). Catalysed by hydroxypyruvate isomerase: hyi (Pla175_41970).
D-Glycerate => 2-Phospho-D-glycerate. D-Glycerate + ATP <=> 2-Phospho-D-glycerate + ADP (R08572, EC 2.7.1.165). Catalysed by glycerate 2-kinase: ttuD (Pla175_40150).
Acetate => Acetyl-CoA. ATP + Acetate + CoA <=> AMP + Diphosphate + Acetyl-CoA (R00235, EC 6.2.1.1). Catalysed by acetyl-CoA synthetase: acsA (Pla175_45780).
4-Hydroxy-2-oxoglutarate <=> Pyruvate + Glyoxylate (R00470, EC 4.1.3.42). Catalysed by 2-dehydro-3-deoxyphosphogluconate aldolase / (4S)-4-hydroxy-2-oxoglutarate aldolase: eda (Pla175_31500).
N-Formylderivatives => Formate. 10-Formyltetrahydrofolate + H2O <=> Formate + Tetrahydrofolate (R00944, EC 3.5.1.10). Catalysed by formyltetrahydrofolate deformylase: purU (Pla175_35260).

[Modules complete in this genome]
Propanoyl-CoA metabolism, propanoyl-CoA => succinyl-CoA (M00741)
Glycine cleavage system (M00621)
